# Phenylalanine metabolism - Bordetella trematum
KEGG pathway btrm00360
Organism: Bordetella trematum (Prokaryotes > Bacteria > Betaproteobacteria > Bordetella)
The steps and any description are KEGG's general ones. This genome's genes are matched to them by orthology.
Only part of this genome's gene assignments is listed here.
Class: Metabolism > Amino acid metabolism

[Phenylacetate degradation, phenylaxetate => acetyl-CoA/succinyl-CoA (module M00878, partly present)]
Step 1: Phenylacetic acid => Phenylacetyl-CoA. ATP + Phenylacetic acid + CoA <=> AMP + Diphosphate + Phenylacetyl-CoA (R02539, EC 6.2.1.30). Catalysed by phenylacetate-CoA ligase: paaK_2 (SAMEA390648703811).
Step 2: Phenylacetyl-CoA => 2-(1,2-Epoxy-1,2-dihydrophenyl)acetyl-CoA. Phenylacetyl-CoA + Oxygen + NADPH + H+ <=> 2-(1,2-Epoxy-1,2-dihydrophenyl)acetyl-CoA + H2O + NADP+ (R09838, EC 1.14.13.149). Catalysed by ring-1,2-phenylacetyl-CoA epoxidase subunit PaaA: paaA (SAMEA390648703819); ring-1,2-phenylacetyl-CoA epoxidase subunit PaaB: paaB (SAMEA390648703818); ring-1,2-phenylacetyl-CoA epoxidase subunit PaaC: paaC (SAMEA390648703817); ring-1,2-phenylacetyl-CoA epoxidase subunit PaaD: paaD (SAMEA390648703816); ring-1,2-phenylacetyl-CoA epoxidase subunit PaaE: paaE (SAMEA390648703815).
Step 3: 2-(1,2-Epoxy-1,2-dihydrophenyl)acetyl-CoA <=> 2-Oxepin-2(3H)-ylideneacetyl-CoA (R09837, EC 5.3.3.18). Catalysed by 2-(1,2-epoxy-1,2-dihydrophenyl)acetyl-CoA isomerase: echA8_1 (SAMEA390648700437), fcbB2 (SAMEA390648701314), fcbB1 (SAMEA390648702878), paaG (SAMEA390648703813).
Step 4: 2-Oxepin-2(3H)-ylideneacetyl-CoA => 3-Oxo-5,6-dehydrosuberyl-CoA semialdehyde. Reaction R09836.
Step 5: 3-Oxo-5,6-dehydrosuberyl-CoA semialdehyde => 3-Oxo-5,6-dehydrosuberyl-CoA. Reaction R09820.
Step 6: 3-Oxo-5,6-dehydrosuberyl-CoA => 5-Carboxy-2-pentenoyl-CoA. 3-Oxo-5,6-dehydrosuberyl-CoA + CoA <=> 5-Carboxy-2-pentenoyl-CoA + Acetyl-CoA (R09839, EC 2.3.1.223). Catalysed by 2-(1,2-epoxy-1,2-dihydrophenyl)acetyl-CoA isomerase: echA8_1, fcbB2, fcbB1, paaG.
Step 7: 5-Carboxy-2-pentenoyl-CoA => (3S)-3-Hydroxyadipyl-CoA. 5-Carboxy-2-pentenoyl-CoA + H2O <=> (3S)-3-Hydroxyadipyl-CoA (R06942, EC 4.2.1.17). Catalysed by enoyl-CoA hydratase: echA8_3 (SAMEA390648700939).
Step 8: (3S)-3-Hydroxyadipyl-CoA => 3-Oxoadipyl-CoA. (3S)-3-Hydroxyadipyl-CoA + NAD+ <=> 3-Oxoadipyl-CoA + NADH + H+ (R06941, EC 1.1.1.157). Catalysed by 3-hydroxybutyryl-CoA dehydrogenase: dcaH (SAMEA390648700909), paaH (SAMEA390648701556).
Step 9: 3-Oxoadipyl-CoA => Succinyl-CoA. Reaction R00829.

[Further reactions]
trans-Cinnamate => cis-3-(3-Carboxyethenyl)-3,5-cyclohexadiene-1,2-diol. trans-Cinnamate + Oxygen + NADH + H+ <=> cis-3-(3-Carboxyethenyl)-3,5-cyclohexadiene-1,2-diol + NAD+ (R06783, EC 1.14.12.19). Catalysed by 3-phenylpropionate/trans-cinnamate dioxygenase ferredoxin reductase component: camA (SAMEA390648702391).
trans-3-Hydroxycinnamate => trans-2,3-Dihydroxycinnamate. trans-3-Hydroxycinnamate + Oxygen + NADH + H+ <=> trans-2,3-Dihydroxycinnamate + H2O + NAD+ (R06787, EC 1.14.13.127). Catalysed by 3-(3-hydroxy-phenyl)propionate hydroxylase: mhpA (SAMEA390648701822).
3-(3-Hydroxyphenyl)propanoic acid => 3-(2,3-Dihydroxyphenyl)propanoate. 3-(3-Hydroxyphenyl)propanoic acid + Oxygen + NADH + H+ <=> 3-(2,3-Dihydroxyphenyl)propanoate + H2O + NAD+ (R06786, EC 1.14.13.127). Catalysed by 3-(3-hydroxy-phenyl)propionate hydroxylase: mhpA.
Phenylpropanoate => cis-3-(Carboxy-ethyl)-3,5-cyclo-hexadiene-1,2-diol. Phenylpropanoate + Oxygen + NADH + H+ <=> cis-3-(Carboxy-ethyl)-3,5-cyclo-hexadiene-1,2-diol + NAD+ (R06782, EC 1.14.12.19). Catalysed by 3-phenylpropionate/trans-cinnamate dioxygenase ferredoxin reductase component: camA.
Phenylacetyl-CoA => Phenylacetic acid. Phenylacetyl-CoA + H2O <=> Phenylacetic acid + CoA (R09840, EC 3.1.2.-). Catalysed by acyl-CoA thioesterase: paaI (SAMEA390648703812).
Phenylpyruvate <=> L-Phenylalanine. L-Phenylalanine + 2-Oxoglutarate <=> Phenylpyruvate + L-Glutamate (R00694, EC 2.6.1.1, 2.6.1.57, 2.6.1.9). Catalysed by aspartate aminotransferase: SAMEA390648700668, aspC (SAMEA390648702330); histidinol-phosphate aminotransferase: hisC3 (SAMEA390648701075), hisC2_1 (SAMEA390648702935), hisC1 (SAMEA390648703849), hisC2_2 (SAMEA390648704025); aromatic-amino-acid transaminase: tyrB (SAMEA390648702794).
D-Phenylalanine => Phenylpyruvate. D-Phenylalanine + H2O + Quinone <=> Phenylpyruvate + Ammonia + Hydroquinone (R01374, EC 1.4.5.1). Catalysed by D-amino-acid dehydrogenase: soxB (SAMEA390648701662), dadA2 (SAMEA390648703539), dadA3 (SAMEA390648703568), dadA4 (SAMEA390648704051).
Phenylpyruvate => 2-Hydroxyphenylacetate. Phenylpyruvate + Oxygen <=> 2-Hydroxyphenylacetate + CO2 (R01372, EC 1.13.11.27). Catalysed by 4-hydroxyphenylpyruvate dioxygenase: bllY (SAMEA390648700570).
D-Phenylalanine <=> Phenylpyruvate. D-Phenylalanine + 2-Oxoglutarate <=> Phenylpyruvate + D-Glutamate (R01582, EC 2.6.1.21). Catalysed by D-alanine transaminase: dat_1 (SAMEA390648701377), dat_2 (SAMEA390648701530).
2-Phenylacetamide => Phenylacetic acid. 2-Phenylacetamide + H2O <=> Phenylacetic acid + Ammonia (R02540, EC 3.5.1.4). Catalysed by amidase: SAMEA390648701011, gatA_4 (SAMEA390648701189), nylA (SAMEA390648701751), gatA_7 (SAMEA390648702338), gatA_9 (SAMEA390648702832).
L-Phenylalanine => 2-Phenylacetamide. L-Phenylalanine + Oxygen <=> 2-Phenylacetamide + CO2 (R00698, EC 1.11.1.21). Catalysed by catalase-peroxidase: katG (SAMEA390648701200).
